Organism: Prunus avium
Source: SweetcherryCyc enzyme list, placed on PMN pathways by enzyme name (computationally predicted pathway/genome database)

Reaction steps:
1. S-adenosyl-L-methionine + uroporphyrinogen-III => H+ + S-adenosyl-L-homocysteine + precorrin-1 (EC 2.1.1.107)
   enzyme: S-adenosyl-L-methionine:uroporphyrinogen-III C-methyltransferase, encoded by PAV_SC0007502.1_G010.1.MK, PAV_SC0001040.1_G510.1.MK
2. S-adenosyl-L-methionine + precorrin-1 => S-adenosyl-L-homocysteine + precorrin-2 (EC 2.1.1.107)
   enzyme: S-adenosyl-L-methionine:precorrin-1 C-methyltransferase, encoded by PAV_SC0007502.1_G010.1.MK, PAV_SC0001040.1_G510.1.MK
3. precorrin-2 + NAD+ => 2 H+ + sirohydrochlorin + NADH (EC 1.3.1.76)
   no enzyme is linked to this step in the database
4. sirohydrochlorin + Fe2+ => 2 H+ + siroheme (EC 4.99.1.4)
   enzyme: sirohydrochlorin ferrochelatase, encoded by PAV_SC0000040.1_G030.1.MK

Genes (3): PAV_SC0007502.1_G010.1.MK, PAV_SC0001040.1_G510.1.MK, SIRB

This is the pathway siroheme biosynthesis

Identifier: PWY-5194
Pathway class: Porphyrin Compound Biosynthesis
Linked pathways: uroporphyrinogen-III -> tetrapyrrole biosynthesis I (from glutamate)
Evidence in the reference record: experimental

Summary (from the reference record of this pathway):
General background: Siroheme is an iron-containing isobacteriochlorin, a modified tetrapyrrole similar in structure to both heme and chlorophyll that was discovered in 1973 [PMID 4583265]. Siroheme is covalently coupled to an iron-sulfur cluster ([FeS]) to form an electronically integrated metallo-cofactor for delivering electrons to substrate. Siroheme biosynthesis starts by the same route as other tetrapyrroles (see tetrapyrrole biosynthesis I (from glutamate)) and branches out on the intermediate uroporphyrinogen-III. Methylation of uroporphyrinogen-III directs it toward siroheme biosynthesis (this pathway), a heme-like prosthetic group that is found in only two but indispensable plant enzymes, sulfite and nitrite reductases [PMID 9006913]. On the other side decarboxylation of uroporphyrinogen-III results in chlorophyllide a biosynthesis I (aerobic, light-dependent) [PMID 14633982] and/or heme biosynthesis II (anaerobic) [PMID 17416636]. About the pathway: For siroheme synthesis, methylation occurs at positions 2 and 7, forming dihydrosirohydrochlorin (also known as precorrin-2) [PMID 8953249] [PMID 9006913]. The enzyme that catalyzes this reaction(s), uroporphyrin III methyltransferase, requires S-adenosyl-L-methionine as a methyl donor, and has been located in the chloroplast which coincides with the localization of other tetrapyrrole biosynthetic enzymes as well as sulfite and nitrite reductase, for which siroheme constitutes a prosthetic group. For instance, through nitrate metabolism many diverse responses at the mRNA level in Arabidopsis thaliana have been demonstrated to occur that involve various enzymes of essential metabolic and signaling pathways [PMID 10948265]. In contrast to the trifunctional counterpart enzyme in bacteria the corresponding steps in plants are catalyzed by single enzymes [PMID 9006913]. The second step of the three step pathway to siroheme, the oxidation of precorrin-2 to sirohydrochlorin is catalyzed by precorrin-2 dehydrogenase, an enzyme that has not yet been characterized in plants. The final step, the chalation of ferrous iron to sirohydrochlorin forming siroheme is catalyzed by sirohydrochlorin ferrochelatase possessing an integral Fe-S center which has been discussed as indication to the close association with the metabolism of sulfur and iron [PMID 15545265].
